A KEGG organism pathway
Organism: Thermodesulfobium acidiphilum (Prokaryotes > Bacteria > Thermodesulfobiota > Thermodesulfobium)
Genes are placed on KEGG's reference pathway by orthology. The organism may not use every step.
Only part of this genome's gene assignments is listed here.

Reactions
* UDP-alpha-D-galactose <=> UDP-glucose. UDP-glucose <=> UDP-alpha-D-galactose (R00291, EC 5.1.3.2). Catalysed by UDP-glucose 4-epimerase: TDSAC_0282, TDSAC_1014.
* alpha-D-Glucose <=> alpha-D-Glucose 6-phosphate. ATP + alpha-D-Glucose <=> ADP + alpha-D-Glucose 6-phosphate (R01786, EC 2.7.1.2). Catalysed by glucokinase: TDSAC_1376.
* D-Glucose 1-phosphate <=> UDP-glucose. UTP + D-Glucose 1-phosphate <=> Diphosphate + UDP-glucose (R00289, EC 2.7.7.9). Catalysed by UTP--glucose-1-phosphate uridylyltransferase: TDSAC_1165.

The pathway described above: Galactose metabolism - Thermodesulfobium acidiphilum
KEGG pathway taci00052
Class: Metabolism > Carbohydrate metabolism
